Pathway: Glycosphingolipid biosynthesis - globo and isoglobo series - Hordeum vulgare subsp. vulgare (domesticated barley)
KEGG pathway hvg00603
Organism: Hordeum vulgare subsp. vulgare (domesticated barley) (Eukaryotes > Plants > Monocots > Grass family)
The steps and any description are KEGG's general ones. This genome's genes are matched to them by orthology.
Class: Metabolism > Glycan biosynthesis and metabolism

## Reactions
  Lactosylceramide => Globotriaosylceramide. UDP-D-galactose + Lactosylceramide <=> UDP + Globotriaosylceramide (R05960, EC 2.4.1.228). Catalysed by lactosylceramide 4-alpha-galactosyltransferase: 123430568.
  Globotriaosylceramide => Lactosylceramide. H2O + Globotriaosylceramide <=> D-Galactose + Lactosylceramide (R05961, EC 3.2.1.22). Catalysed by alpha-galactosidase: 123409945, 123424712, 123432356, 123452283.
  Globoside => Globotriaosylceramide. H2O + Globoside <=> N-Acetyl-D-galactosamine + Globotriaosylceramide (R05963, EC 3.2.1.52). Catalysed by hexosaminidase: 123429816, 123442922, 123445087, 123449290, 123452215.
  Globoside => IV4-alpha-Gal-Gb4Cer. UDP-D-galactose + Globoside <=> UDP + IV4-alpha-Gal-Gb4Cer (R11376, EC 2.4.1.228). Catalysed by lactosylceramide 4-alpha-galactosyltransferase: 123430568.
  NORint => NOR2 antigen. UDP-D-galactose + NORint <=> UDP + NOR2 antigen (R11377, EC 2.4.1.228). Catalysed by lactosylceramide 4-alpha-galactosyltransferase: 123430568.
